Organism: Candidatus Galacturonatibacter soehngenii. Proteins placed by automatic annotation (unreviewed entries).

Sub-pathway: malonyl-CoA from acetyl-CoA
Step 1 of 1: biotin carboxylase (EC 6.3.4.14). Genes: F7O84_07045 (A0A7V7QMZ2)
  N(6)-biotinyl-L-lysyl-[protein] + hydrogencarbonate + ATP = N(6)-carboxybiotinyl-L-lysyl-[protein] + ADP + phosphate + H(+) [RHEA:13501]
Step 1 of 1: acetyl-CoA carboxytransferase (EC 2.1.3.15). Genes: accD (F7O84_07040, A0A7V7QMY2)
  N(6)-carboxybiotinyl-L-lysyl-[protein] + acetyl-CoA = N(6)-biotinyl-L-lysyl-[protein] + malonyl-CoA [RHEA:54728]

Pathway: malonyl-CoA biosynthesis (lipid metabolism) in Candidatus Galacturonatibacter soehngenii.
